One subsystem of Gut microbiome atlas model msp_1648, a genome-scale metabolic model of Peptoniphilus senegalensis (metagenomic species pangenome msp_1648): 3 reactions.
The model file names no subsystems; reactions are grouped by the subsystem or pathway that their identifiers have in BiGG, VMH, KEGG or MetaCyc, so a group may be only a fragment of its pathway.

reaction | equation | compartment | EC | gene rule | PMID
(S)-3-Hydroxy-3-methylglutaryl-CoA acetoacetate-lyase | HMG-CoA <=> Acetyl-CoA + Acetoacetate | cytosol | 4.1.3.4 | - | -
Succinyl-CoA:3-oxo-acid CoA-transferase | Succinyl-CoA + Acetoacetate <=> Succinate + Acetoacetyl-CoA | cytosol | 2.8.3.5 | - | -
(R)-3-Hydroxybutanoate:NAD+ oxidoreductase | NAD + (R)-3-Hydroxybutanoate <=> NADH + H+ + Acetoacetate | cytosol | 1.1.1.30 | - | -

Subsystem: Synthesis and degradation of ketone bodies